Pathway: Chlorocyclohexane and chlorobenzene degradation - Alloyangia pacifica
KEGG pathway ypac00361
Organism: Alloyangia pacifica (Prokaryotes > Bacteria > Alphaproteobacteria > Alloyangia)
Projected from a reference pathway through KEGG orthologs, so not all of it need apply to this organism.
Only part of this genome's gene assignments is listed here.
Class: Metabolism > Xenobiotics biodegradation and metabolism

## Reactions
  Chloroacetic acid => Glycolate. Chloroacetic acid + H2O <=> Glycolate + Hydrochloric acid (R05287, EC 3.8.1.2). Catalysed by 2-haloacid dehalogenase: CEW88_11985, CEW88_12940, CEW88_19245.
  3-Chloro-cis,cis-muconate => Protoanemonin. 3-Chloro-cis,cis-muconate <=> Protoanemonin + Hydrochloric acid + CO2 (R05390, EC 5.5.1.1). Catalysed by muconate cycloisomerase: CEW88_23375.
  4-Chlorocatechol => 5-Chloro-2-hydroxymuconic semialdehyde. 4-Chlorocatechol + Oxygen <=> 5-Chloro-2-hydroxymuconic semialdehyde (R05406, EC 1.13.11.2). Catalysed by catechol 2,3-dioxygenase: CEW88_04040.
